Organism: Casuarius casuarius. Proteins placed by automatic annotation (unreviewed entries).

Sub-pathway: CTP from UDP
Step 2 of 2: CTP synthase (glutamine hydrolyzing) (EC 6.3.4.2). Genes: Ctps2 (CASCAS_R12073, A0A7K8MY98), Ctps1 (CASCAS_R08930, A0A7K8NA50)
  UTP + L-glutamine + ATP + H2O = CTP + L-glutamate + ADP + phosphate + 2 H(+) [RHEA:26426]

Pathway: CTP biosynthesis via de novo pathway (pyrimidine metabolism) in Casuarius casuarius.
